A KEGG organism pathway
Organism: Tolumonas auensis (Prokaryotes > Bacteria > other Gammaproteobacteria > Tolumonas)
Projected from a reference pathway through KEGG orthologs, so not all of it need apply to this organism.

## Reaction sequence 1
1) L-Aspartate => Iminoaspartate. L-Aspartate + Oxygen <=> Iminoaspartate + Hydrogen peroxide (R00481, EC 1.4.3.16). Catalysed by L-aspartate oxidase: Tola_0842.
2) Iminoaspartate => Quinolinate. Quinolinate + 2 H2O + Orthophosphate <=> Iminoaspartate + Glycerone phosphate (R04292, EC 2.5.1.72). Catalysed by quinolinate synthase: Tola_2700.
3) Quinolinate => Nicotinate D-ribonucleotide. Nicotinate D-ribonucleotide + Diphosphate + CO2 <=> Quinolinate + 5-Phospho-alpha-D-ribose 1-diphosphate (R03348, EC 2.4.2.19). Catalysed by nicotinate-nucleotide pyrophosphorylase (carboxylating): Tola_2587.
4) Nicotinate D-ribonucleotide <=> Deamino-NAD+. ATP + Nicotinate D-ribonucleotide <=> Diphosphate + Deamino-NAD+ (R03005, EC 2.7.7.18). Catalysed by nicotinate-nucleotide adenylyltransferase: Tola_0585.
5) Deamino-NAD+ => NAD+. ATP + Deamino-NAD+ + L-Glutamine + H2O <=> AMP + Diphosphate + NAD+ + L-Glutamate (R00257, EC 6.3.5.1). Catalysed by NAD+ synthase (glutamine-hydrolysing): Tola_0587.

## Further reactions
Succinate semialdehyde => Succinate. Succinate semialdehyde + NAD+ + H2O <=> Succinate + NADH + H+ (R00713, EC 1.2.1.16). Catalysed by succinate-semialdehyde dehydrogenase / glutarate-semialdehyde dehydrogenase: Tola_1107.
Succinate semialdehyde => Succinate. Succinate semialdehyde + NADP+ + H2O <=> Succinate + NADPH + H+ (R00714, EC 1.2.1.16, 1.2.1.79). Catalysed by succinate-semialdehyde dehydrogenase / glutarate-semialdehyde dehydrogenase: Tola_1107.
Nicotinate D-ribonucleotide <=> Nicotinate. Nicotinate D-ribonucleotide + Diphosphate + ADP + Orthophosphate <=> Nicotinate + 5-Phospho-alpha-D-ribose 1-diphosphate + ATP + H2O + H+ (R01724, EC 6.3.4.21). Catalysed by nicotinate phosphoribosyltransferase: Tola_0586.
Nicotinate D-ribonucleotide => Nicotinate D-ribonucleoside. Nicotinate D-ribonucleotide + H2O <=> Nicotinate D-ribonucleoside + Orthophosphate (R03346, EC 3.1.3.5). Catalysed by 5'-nucleotidase: Tola_0807; 5'/3'-nucleotidase: Tola_2737.
Nicotinate D-ribonucleoside <=> Nicotinate. Nicotinate D-ribonucleoside + Orthophosphate <=> Nicotinate + alpha-D-Ribose 1-phosphate + H+ (R02295, EC 2.4.2.1). Catalysed by purine-nucleoside phosphorylase: Tola_2597.
Deamino-NAD+ => Nicotinate D-ribonucleotide. Deamino-NAD+ + H2O <=> AMP + Nicotinate D-ribonucleotide (R03004, EC 3.6.1.9). Catalysed by nucleoside triphosphate diphosphatase: Tola_2744.
NAD+ => Nicotinamide D-ribonucleotide. NAD+ + H2O <=> AMP + Nicotinamide D-ribonucleotide (R00103, EC 3.6.1.9). Catalysed by nucleoside triphosphate diphosphatase: Tola_2744.
Nicotinamide D-ribonucleotide <=> NAD+. ATP + Nicotinamide D-ribonucleotide <=> Diphosphate + NAD+ (R00137, EC 2.7.7.18). Catalysed by nicotinate-nucleotide adenylyltransferase: Tola_0585.
NAD+ => NADP+. ATP + NAD+ <=> ADP + NADP+ (R00104, EC 2.7.1.23). Catalysed by NAD+ kinase: Tola_2259.
NAD+ <=> NADP+. NADPH + NAD+ + H+ <=> NADP+ + NADH + H+ (R13176, EC 7.1.1.1). Catalysed by proton-translocating NAD(P)+ transhydrogenase subunit alpha: Tola_2797; proton-translocating NAD(P)+ transhydrogenase subunit beta: Tola_2796.
Nicotinamide D-ribonucleotide => Nicotinate D-ribonucleotide. Nicotinamide D-ribonucleotide + H2O <=> Nicotinate D-ribonucleotide + Ammonia (R02322, EC 3.5.1.42). Catalysed by nicotinamide-nucleotide amidase: Tola_2732.
Nicotinamide D-ribonucleotide => Nicotinamide-beta-riboside. Nicotinamide D-ribonucleotide + H2O <=> Nicotinamide-beta-riboside + Orthophosphate (R02323, EC 3.1.3.5). Catalysed by 5'-nucleotidase: Tola_0807; 5'/3'-nucleotidase: Tola_2737.
Nicotinamide-beta-riboside <=> Nicotinamide. Nicotinamide-beta-riboside + Orthophosphate <=> Nicotinamide + alpha-D-Ribose 1-phosphate (R02294, EC 2.4.2.1). Catalysed by purine-nucleoside phosphorylase: Tola_2597.

This pathway is Nicotinate and nicotinamide metabolism - Tolumonas auensis.
KEGG pathway tau00760
Class: Metabolism > Metabolism of cofactors and vitamins

## Modules complete in this genome
NAD biosynthesis, aspartate => quinolinate => NAD (M00115)
